Pathway: Carbapenem biosynthesis - Komagataeibacter nataicola
KEGG pathway kna00332
Organism: Komagataeibacter nataicola (Prokaryotes > Bacteria > Alphaproteobacteria > Komagataeibacter)
Derived from the reference map by orthology, which does not show that the pathway is active here.
Class: Metabolism > Biosynthesis of other secondary metabolites

## Reactions
L-Glutamate => L-Glutamyl 5-phosphate. ATP + L-Glutamate <=> ADP + L-Glutamyl 5-phosphate (R00239, EC 2.7.2.11). Catalysed by glutamate 5-kinase: B0W47_03600.
L-Glutamyl 5-phosphate => L-Glutamate 5-semialdehyde. L-Glutamate 5-semialdehyde + Orthophosphate + NADP+ <=> L-Glutamyl 5-phosphate + NADPH + H+ (R03313, EC 1.2.1.41). Catalysed by glutamate-5-semialdehyde dehydrogenase: B0W47_11635.
